Organism: Lactonifactor longoviformis DSM 17459. Proteins placed by automatic annotation (unreviewed entries).

Member: glucose-1-phosphate adenylyltransferase (EC 2.7.7.27). Genes: glgC (SAMN02745158_03935, A0A1M5C2K5)
  alpha-D-glucose 1-phosphate + ATP + H(+) = ADP-alpha-D-glucose + diphosphate [RHEA:12120]
Member: starch synthase (EC 2.4.1.21). Genes: glgA (SAMN02745158_01238, A0A1M4VHN8)
  [(1->4)-alpha-D-glucosyl](n) + ADP-alpha-D-glucose = [(1->4)-alpha-D-glucosyl](n+1) + ADP + H(+) [RHEA:18189]
Other members. Genes: glgB (SAMN02745158_01192, A0A1M4VEL0), glgB (SAMN02745158_04052, A0A1M5CB91)

Pathway: glycogen biosynthesis (glycan biosynthesis) in Lactonifactor longoviformis DSM 17459.
